Organism: Hordeum vulgare
Source: MapMan bin assignment (PLAZA 5.0)

Genes assigned to this bin (1):
- Horvu_MOREX_3H01G670300

MapMan bin: Lipid metabolism > lipid degradation > glycerol metabolism > glycerol-3-phosphatase
Identifier: 5.7.4.1
Parent bin: Lipid metabolism > lipid degradation > glycerol metabolism
